One subsystem of EMBL GEMs Marichromatium purpuratum 984, a genome-scale metabolic model of Marichromatium purpuratum 984: 3 reactions and 5 genes.
The model file names no subsystems; reactions are grouped by the subsystem or pathway that their identifiers have in BiGG, VMH, KEGG or MetaCyc, so a group may be only a fragment of its pathway.

1. Pyruvate synthase
   Coenzyme A + Pyruvate + Ferredoxin (oxidized form 4:2) → Acetyl-CoA + CO2 + H+ + Ferredoxin (reduced form 4:2)  (cytosol)
   Genes: WP_005220587.1

2. Pyruvate,phosphate dikinase., EC 2.7.9.1
   ATP + Phosphate + Pyruvate → AMP + H+ + Phosphoenolpyruvate + Diphosphate  (cytosol)
   Genes: WP_005224309.1

3. Ribulose-bisphosphate carboxylase, EC 4.1.1.39
   CO2 + H2O + D-Ribulose 1,5-bisphosphate → 2 3-Phospho-D-glycerate + 2 H+  (cytosol)
   Genes: WP_005221509.1 or (WP_005221369.1 and WP_005222837.1)

Subsystem: Central Metabolism